DNA damage response > DNA repair polymerase activities > DNA polymerase zeta heterodimer
Selaginella moellendorffii, MapMan bin assignment (PLAZA 5.0)

Identifier: 14.2.6
Parent bin: DNA damage response > DNA repair polymerase activities
Child terms with annotated genes: DNA damage response > DNA repair polymerase activities > DNA polymerase zeta heterodimer > catalytic subunit REV3 (1); DNA damage response > DNA repair polymerase activities > DNA polymerase zeta heterodimer > processivity subunit REV7 (1)

DNA damage response > DNA repair polymerase activities > DNA polymerase zeta heterodimer > catalytic subunit REV3 (1):
- SMO146G0384

DNA damage response > DNA repair polymerase activities > DNA polymerase zeta heterodimer > processivity subunit REV7 (1):
- SMO340G0149
